Trehalose biosynthesis in Pararhizobium mangrovi

Class: Glycan biosynthesis. Proteins placed by automatic annotation (unreviewed entries).

Member: trehalose-phosphatase (EC 3.1.3.12). Genes: otsB (FJU11_04675, A0A506UCP4)
  alpha,alpha-trehalose 6-phosphate + H2O = alpha,alpha-trehalose + phosphate [RHEA:23420]
Other members. Genes: treZ (FJU11_07230, A0A506U5I9)
